NFKB2: predicted functional interactions
Reactome functional interaction network. Organism: Homo sapiens.

NFKB2 has a predicted functional interaction (classifier score) with BCL3 (0.98), ETS2 (0.96), GTF2I (0.89), MAP3K8 (0.90), NFKBID (0.95), NFKBIZ (0.93), NKRF (0.89), PPP1R13L (0.92), REL (0.97), SP1 (0.89), TBK1 (0.90), TNIP2 (0.95).